Exopolysaccharide biosynthesis - Ochrobactrum sp. MT180101
KEGG pathway ocr00543
Organism: Ochrobactrum sp. MT180101 (Prokaryotes > Bacteria > Alphaproteobacteria > Ochrobactrum)
Derived from the reference map by orthology, which does not show that the pathway is active here.
Class: Metabolism > Glycan biosynthesis and metabolism

Extracellular polysaccharides or exopolysaccharides (EPS) are diverse macromolecules synthesized by microorganisms and secreted into the surrounding environment. Major parts of biofilms for bacterial communities are formed by exopolysaccharides, such as colonic acid, alginate, Psl polysaccharide, poly-N-acetyl-glucosamine and vibrio polysaccharide. Other examples of EPSs include amylovoran and stewartan in plant-pathogenic bacteria, as well as industrially used xanthan.

[Genes]
HGK82_19370: putative colanic acid biosynthesis acetyltransferase [K03818; EC 2.3.1.-]
HGK82_19390: undecaprenyl/decaprenyl-phosphate alpha-N-acetylglucosaminyl 1-phosphate transferase [K02851; EC 2.7.8.33, 2.7.8.35]
cysE (HGK82_06275): serine O-acetyltransferase [K00640; EC 2.3.1.30]
HGK82_08035: acyltransferase [K16568]
